Protein translocation > endoplasmic reticulum > GET post-translational insertion system > component GET3
Davidia involucrata, MapMan bin assignment (PLAZA 5.0)

Identifier: 23.3.2.1
Parent bin: Protein translocation > endoplasmic reticulum > GET post-translational insertion system

Genes assigned to this bin (2):
- Dinv32414
- Dinv43749
